# PK00408.1 targets

Organism: Cannabis sativa
Source: PlantRegMap
Method: promoter scan with the factor's binding motif, no further support

Genes with the motif in their promoter (849):
PK17308.1_2, PK01023.14_98, PK05166.3, PK11843.1_4, PK19457.1_2, PK09720.1_2, PK22545.1, PK03382.1_2, PK12289.2_3, PK17823.1_21, PK14505.1, PK02851.1_4, PK18538.1_2, PK06915.4, PK24521.1, PK01759.1, PK03784.3_3, PK11465.1, PK00977.5, PK25381.1_3, PK18307.1, PK18109.2, PK00232.1_2, PK21118.1_3, PK04029.3_2,
PK09376.1_2, PK14396.2, PK14152.1_2, PK21563.1, PK03230.4, PK01012.1_2, PK25505.2_2, PK23138.1, PK14682.1_3, PK08140.2_2, PK14906.1_72, PK01849.1, PK12001.1, PK25403.1_2, PK07004.1, PK28878.1, PK03382.1, PK20698.1_3, PK19399.1_2, PK14208.2_2, PK26677.1, PK03517.1_2, PK29387.1, PK09154.1, PK09555.1,
PK14906.1_39, PK13218.1, PK14177.2_2, PK16299.1, PK00197.1_3, PK19702.1_2, PK08968.1, PK02677.1_57, PK02535.4, PK24100.1_3, PK13632.1, PK25171.1_2, PK07103.1, PK13304.1_2, PK00733.1_2, PK10372.2_2, PK11018.3_8, PK21920.1_3, PK18871.1, PK20572.1, PK01012.2_4, PK02990.5, PK06923.1, PK02332.1, PK07704.1,
PK22814.1, PK17428.1_26, PK19742.1_2, PK00345.4_2, PK01023.14_30, PK21722.1, PK19716.1_2, PK13320.1, PK29173.1, PK07303.1_2, PK20408.1_3, PK00260.1_7, PK02987.2_164, PK10188.1, PK04061.1, PK13464.2, PK02990.2, PK12164.1_2, PK02774.1_3, PK27139.1_2, PK16564.3, PK00449.2, PK02478.1_2, PK00763.1, PK29055.1,
PK27970.1_4, PK24185.1_2, PK00834.2, PK24622.1, PK02987.4_198, PK17223.2, PK25296.1, PK06734.1, PK29713.1, PK03230.4_2, PK15747.1, PK29423.1_3, PK11962.3, PK04504.1_2, PK07172.1, PK08573.1_6, PK20451.1, PK26461.1, PK02774.1_2, PK06418.1, PK27450.2, PK00994.1_2, PK03230.1_2, PK07714.1, PK04297.1_9,
PK13328.1, PK16899.2, PK09791.1, PK00861.2_2, PK02510.12, PK26500.1, PK01487.1_490, PK09756.1, PK21890.3_2, PK01354.1_3, PK17823.1_8, PK00984.1_2, PK23064.2, PK01038.8_2, PK10136.1_4, PK10404.2, PK10534.1_2, PK03859.1_2, PK11753.1, PK00039.23, PK01023.14_87, PK20946.1_2, PK06923.2, PK03009.1_5, PK25290.1,
PK27642.1, PK20069.1_3, PK05745.2, PK01641.1_46, PK21245.1_4, PK15691.2, PK23858.1_2, PK13799.2_3, PK22129.1_2, PK25879.1, PK16647.1_2, PK05180.1, PK07770.1, PK14906.1_81, PK20839.1, PK00449.1_4, PK26120.1, PK28711.1_3, PK21118.3, PK05503.1_2, PK18850.1_2, PK27561.1_3, PK14906.1_87, PK27968.1, PK26522.1_3,
PK01228.6_3, PK01057.2_2, PK05470.1, PK01213.1, PK16299.1_116, PK06164.1, PK04042.10, PK05984.3, PK00763.1_2, PK08524.1_3, PK03778.4, PK08016.1_2, PK00249.4, PK16987.1_2, PK01487.1_813, PK16172.1_4, PK19250.1_2, PK11597.1_2, PK02642.2, PK00276.1, PK08019.1_2, PK07040.1_11, PK01525.1_2, PK04139.1, PK08815.2,
PK20521.1_4, PK14906.1_13, PK03388.1, PK29600.1_3, PK20086.1, PK14569.1_2, PK02987.4_238, PK14906.1_35, PK14906.1_21, PK02987.2_243, PK02987.2_38, PK14906.1_82, PK17428.1_15, PK10404.2_2, PK10615.1, PK25754.1, PK23382.1, PK12057.1, PK22311.1, PK09899.1_3, PK10975.2_2, PK04373.2, PK13578.1, PK01641.1_42, PK09214.1_2,
PK26637.1_2, PK15958.1, PK02007.1_8, PK19662.2, PK17853.2, PK26903.1_2, PK00881.1_3, PK07035.1, PK02398.1, PK11879.1, PK13268.3, PK16552.1_2, PK12245.1_2, PK08804.2, PK14906.1_145, PK16713.2_2, PK21073.1_2, PK16299.1_161, PK25412.1, PK07235.1, PK04042.12, PK24726.1_2, PK10404.1_2, PK08804.2_2, PK17976.1,
PK29766.1, PK20836.1_2, PK02440.1, PK07804.1, PK20846.1_4, PK16735.3_4, PK06522.1_3, PK24484.1_2, PK04889.2, PK02587.2, PK09231.1, PK09087.1, PK03135.1_2, PK06828.1, PK02510.14_2, PK10433.1_2, PK21328.1_4, PK10437.1_2, PK16258.1, PK10346.1_2, PK09155.1_3, PK11829.1_3, PK16747.4, PK27139.1_5, PK15596.1_12,
PK29471.1, PK22445.1_2, PK25860.1, PK09815.1_3, PK26926.1, PK16753.1_3, PK14455.1, PK26739.1, PK06614.4_216, PK06154.1_3, PK02677.7_7, PK22002.1, PK18209.1_5, PK28171.1, PK17853.1, PK28214.1, PK12357.1_2, PK07540.1, PK18915.1_18, PK29442.1_4, PK23387.1_2, PK01487.1_71, PK02428.1_3, PK23183.1, PK28679.1_3,
PK20341.1_2, PK03729.1, PK02913.3, PK20946.1, PK29803.1_2, PK24857.1, PK12630.1_6, PK28664.1_2, PK03009.1_4, PK03092.1, PK26692.1, PK00624.3, PK13762.2_7, PK24492.2, PK12762.1_5, PK02355.1_2, PK08197.1, PK01641.1_9, PK14906.1_68, PK00554.1_2, PK17582.2_4, PK03203.2_2, PK05053.2, PK19121.1_2, PK20433.1,
PK14518.1_3, PK03000.4, PK28897.1, PK17188.1_5, PK04016.2, PK10052.4, PK10080.4_2, PK25381.1, PK22394.1, PK04844.2, PK00911.3_2, PK14906.1_109, PK01954.1, PK18151.1, PK13676.1_2, PK24631.1, PK28949.1_2, PK12132.7, PK15341.1_2, PK14906.1_77, PK09381.1, PK18209.1_4, PK02743.2, PK20533.1, PK03092.1_2,
PK00753.3, PK10357.2, PK13095.1, PK01354.1_4, PK03859.1, PK27139.1_9, PK11018.1_38, PK06015.1_4, PK13242.1, PK07444.1, PK00733.1, PK21420.1, PK11597.1_3, PK02748.2, PK27485.1_2, PK29811.1, PK26582.1_3, PK16241.2_2, PK06473.2, PK02587.1_4, PK13632.1_2, PK02987.4_47, PK10357.1, PK07683.1, PK08709.1_4,
PK09367.1, PK18548.1, PK20533.1_2, PK22231.1, PK07770.1_2, PK13239.3, PK18871.1_2, PK18850.1, PK10080.1_4, PK15809.1, PK25293.1_126, PK00881.1_4, PK00763.2, PK13799.2, PK08143.1_4, PK17720.1_2, PK07634.1, PK01487.1_127, PK13275.1, PK21570.1, PK06509.1_2, PK17188.1, PK11281.3_2, PK00260.1_42, PK02987.4_284,
PK20635.1_2, PK16866.1_4, PK21073.1_3, PK00881.1, PK02013.1, PK14396.2_2, PK01354.2_2, PK22105.1, PK17281.1, PK25928.1_2, PK12804.1, PK06469.1, PK14625.1_2, PK06549.3, PK00345.4_3, PK01023.7_2, PK20544.1_2, PK12638.1_3, PK10836.14_4, PK28088.1, PK18548.1_2, PK19003.1_2, PK16760.1, PK01297.4, PK17845.1_2,
PK07899.1_4, PK02355.1, PK08503.1, PK17428.1_20, PK27959.1_2, PK09872.1, PK14571.1, PK00763.2_2, PK18164.1, PK00232.2_2, PK17428.1_21, PK02732.1_4, PK16971.1_4, PK08485.1, PK00449.1_5, PK13799.1_3, PK10068.1, PK10709.1_2, PK17383.1_5, PK03228.13_2, PK06351.2_3, PK04916.2, PK25928.1, PK01427.1_3, PK28418.1_19,
PK28590.1, PK01038.8, PK15341.2, PK10032.1_4, PK06750.2_4, PK14906.1_36, PK00850.1_5, PK13518.1_5, PK14906.1_96, PK01354.2, PK27968.1_2, PK04667.3, PK04919.1, PK01297.1, PK01195.1_3, PK00630.1_5, PK00345.4, PK22960.1_5, PK21099.1, PK29803.1, PK02898.9, PK03271.1_3, PK00977.4, PK01978.1, PK01354.2_3,
PK28590.1_2, PK05500.1, PK14300.2_2, PK14177.2, PK27454.1, PK15996.1_2, PK27178.1, PK19662.1_2, PK02913.2, PK01038.5_12, PK14906.1_88, PK07843.2, PK21219.1_7, PK29811.1_2, PK28149.1, PK01641.1_17, PK10239.1_3, PK08804.1, PK16899.1, PK10068.2, PK14906.1_66, PK03027.1, PK14906.1_142, PK12638.2, PK11495.1_2,
PK01023.14_161, PK07342.1, PK26839.1, PK06909.1, PK05381.1_2, PK02987.2_199, PK02084.1, PK01354.1_2, PK02913.2_2, PK08524.1, PK15652.1, PK06274.1_5, PK03784.3_2, PK06750.1_5, PK01790.3, PK09198.1, PK16250.4_19, PK21129.1_3, PK02275.1, PK10383.1_2, PK20160.1, PK05745.2_2, PK02048.1_3, PK14752.2, PK05583.3,
PK00984.2, PK16812.1_4, PK18164.1_2, PK05185.1, PK23588.1, PK14906.1_2, PK05607.1, PK19466.3, PK13215.1_2, PK08875.1, PK01692.11, PK06614.4_160, PK08560.1, PK29250.1_2, PK04984.2, PK18444.2, PK00468.2, PK25967.1, PK15034.1, PK10953.1, PK07057.1_2, PK27852.1_2, PK15046.1_2, PK05855.1_5, PK03271.1_2,
PK16647.1_3, PK21099.1_2, PK09106.1, PK28341.1, PK25403.1, PK04267.1, PK28443.1, PK16159.1_4, PK26021.1, PK03580.1, PK05808.1_6, PK28679.1, PK09588.1, PK10291.5, PK08858.1, PK17582.2_5, PK10080.1_3, PK01427.2_3, PK24679.1_2, PK09988.2, PK18640.2, PK09530.1, PK08420.2, PK10372.2, PK18448.1,
PK22445.1, PK25381.2_2, PK17368.2, PK06929.3, PK05984.7, PK24299.1_2, PK22255.2, PK27070.1_148, PK20408.2, PK12179.2, PK15597.1, PK26715.1, PK10944.1_2, PK22609.1, PK21431.1_4, PK09588.2, PK00345.2, PK29713.1_2, PK02542.1_18, PK17134.2, PK02040.1_7, PK07639.1, PK22573.1_4, PK05319.1_3, PK10773.2_2,
PK04819.1, PK06274.1_6, PK22632.2, PK13340.1, PK13328.2, PK05801.1, PK13242.1_3, PK24941.2, PK23858.1, PK10633.1, PK27322.1, PK06750.1_4, PK03753.1_3, PK10773.1_2, PK13601.1_2, PK15178.1_2, PK01282.2, PK06333.1_3, PK20849.2, PK06150.2, PK02898.1_4, PK18953.1, PK05875.1, PK18109.1_2, PK04702.1_9,
PK20408.1_2, PK16081.1, PK10975.1_3, PK13518.1_3, PK29423.1_2, PK14906.1_113, PK29594.1_3, PK06343.1, PK10080.4_3, PK21918.1, PK10694.1, PK12809.1_2, PK00994.2_3, PK22344.1, PK18492.1_2, PK26004.1, PK04844.5, PK08524.1_4, PK27139.1_8, PK10688.1_2, PK28802.1_2, PK18148.1_2, PK17428.1_3, PK28802.1, PK01375.1,
PK25959.1, PK21431.1_6, PK16299.1_241, PK00197.1, PK06744.2, PK09564.2, PK25995.1_3, PK07157.1_2, PK06571.1_3, PK19136.1, PK14906.1_44, PK14906.1_51, PK15034.1_2, PK20128.2_2, PK21550.1_2, PK04819.2, PK12179.1_3, PK22080.1, PK14906.1_30, PK07536.3, PK00345.2_2, PK13566.1, PK13578.1_2, PK11495.1, PK06904.3,
PK27139.1_3, PK08768.1, PK17168.2, PK16124.1, PK22591.1_4, PK10907.2, PK06015.2_3, PK20993.1, PK18424.5_5, PK08578.1_4, PK24810.1_2, PK16299.1_35, PK03679.1, PK18558.1_3, PK04016.1, PK19208.2, PK00881.1_5, PK06750.2_3, PK27963.1_4, PK19662.1, PK21890.3, PK08140.1, PK29608.1, PK22302.2, PK08296.1,
PK13479.1, PK00911.3, PK17447.1, PK14906.1_89, PK11962.3_2, PK07157.1, PK05816.1_5, PK01297.4_2, PK13268.3_2, PK01641.1_43, PK11265.1, PK04919.1_4, PK23849.1, PK05886.2, PK16519.1, PK11280.1_2, PK01021.2, PK14906.1_123, PK24679.1_3, PK04931.1, PK19208.1, PK02913.3_2, PK03203.2, PK02040.1_4, PK28062.1,
PK06518.1_3, PK04916.1, PK12809.1, PK01195.1, PK25765.1, PK15871.1, PK26742.1_2, PK01427.2_4, PK03388.2, PK23005.1_2, PK18448.1_2, PK02898.3, PK06463.1, PK11343.1, PK04966.1, PK27139.1_4, PK21250.1, PK20544.1_4, PK21917.2, PK20955.1, PK21129.1_5, PK21284.1, PK09021.2, PK29811.1_3, PK13051.1,
PK04458.1_2, PK21563.1_2, PK20951.1, PK28171.1_2, PK14208.2, PK13908.1, PK15178.2, PK15031.1, PK24300.1, PK19505.1, PK00384.1_3, PK09021.2_2, PK27233.1, PK02995.2, PK08072.1, PK21542.2, PK12289.1_3, PK10372.1_3, PK20757.1, PK21770.1_4, PK24222.1, PK26120.1_3, PK01610.1, PK20846.1_3, PK16933.1,
PK10433.1, PK25381.2, PK17011.1, PK18762.1, PK14906.1_25, PK27872.1, PK09155.2_2, PK13827.3, PK01057.2, PK13275.1_2, PK07235.1_2, PK28473.1, PK07303.1, PK02901.1_3, PK25505.2_3, PK24299.2, PK14906.1_139, PK02743.1, PK14300.2, PK03009.2_2, PK18399.1_3, PK00994.2_2, PK20878.1, PK17582.2_3, PK19121.1,
PK15360.2_2, PK24299.1, PK26071.1, PK10907.1, PK04222.2, PK18120.1, PK19330.1, PK09019.1_3, PK21550.1, PK02990.2_2, PK09950.1_2, PK19457.1, PK03486.2, PK08573.2_2, PK16770.1, PK06734.1_3, PK11394.1, PK05003.2_3, PK16241.7, PK01487.1_638, PK20721.2, PK01103.1, PK00861.2, PK03523.1_3, PK07727.1_2,
PK02642.1, PK14906.1_67, PK06990.1, PK04016.3, PK20128.2, PK09756.2, PK00834.1, PK24212.1, PK07954.2, PK27405.1, PK11280.1, PK14625.2_3, PK28949.1, PK01525.1, PK21328.2, PK03009.2, PK25171.1_5, PK16144.1, PK08815.1, PK02510.14, PK14906.1_134, PK00575.2, PK10372.1_2, PK18558.1
